# DNA replication - Rhizobium johnstonii
KEGG pathway rle03030
Organism: Rhizobium johnstonii (Prokaryotes > Bacteria > Alphaproteobacteria > Rhizobium)
Derived from the reference map by orthology, which does not show that the pathway is active here.
Class: Genetic Information Processing > Replication and repair

A complex network of interacting proteins and enzymes is required for DNA replication. Generally, DNA replication follows a multistep enzymatic pathway. At the DNA replication fork, a DNA helicase (DnaB or MCM complex) precedes the DNA synthetic machinery and unwinds the duplex parental DNA in cooperation with the SSB or RPA. On the leading strand, replication occurs continuously in a 5 to 3 direction, whereas on the lagging strand, DNA replication occurs discontinuously by synthesis and joining of short Okazaki fragments. In prokaryotes, the leading strand replication apparatus consists of a DNA polymerase (pol III core), a sliding clamp (beta), and a clamp loader (gamma delta complex). The DNA primase (DnaG) is needed to form RNA primers. Normally, during replication of the lagging-strand DNA template, an RNA primer is removed either by an RNase H or by the 5 to 3 exonuclease activity of DNA pol I, and the DNA ligase joins the Okazaki fragments. In eukaryotes, three DNA polymerases (alpha, delta, and epsilon) have been identified. DNA primase forms a permanent complex with DNA polymerase alpha. PCNA and RFC function as a clamp and a clamp loader. FEN 1 and RNase H1 remove the RNA from the Okazaki fragments and DNA ligase I joins the DNA.

Genes:
* RL3291: putative DNA polymerase/exonuclease [K02342; EC 2.7.7.7]
* RL0005: putative DNA polymerase subunit [K02342; EC 2.7.7.7]
* pRL110533: putative exonuclease/polymerase [K02342; EC 2.7.7.7]
* dnaE1 (RL4697): putative DNA polymerase I alpha subunit [K02337; EC 2.7.7.7]
* dnaE3 (RL1723): putative DNA polymerase III alpha subunit [K02337; EC 2.7.7.7]
* dnaX (RL0134): putative DNA polymerase III [K02343; EC 2.7.7.7]
* holB (RL2475): putative DNA polymerase III, delta' subunit [K02341; EC 2.7.7.7]
* RL4734: conserved hypothetical protein [K02340; EC 2.7.7.7]
* RL1572: putative DNA polymerase III subunit [K02339; EC 2.7.7.7]
* dnaN (RL0334): putative DNA polymerase III, beta chain [K02338; EC 2.7.7.7]
* dnaC (RL1551): putative DNA helicase [K02314; EC 5.6.2.3]
* dnaG (RL3408): putative DNA primase [K02316; EC 2.7.7.101]
* ssb (RL2399): putative single-strand binding protein (ssb) [K03111]
* rnhA2 (RL2672): putative ribonuclease HI [K03469; EC 3.1.26.4]
* rnhA1 (RL1032): putative ribonuclease HI [K03469; EC 3.1.26.4]
* RL0930: putative ribonuclease HII [K03470; EC 3.1.26.4]
* polA (RL0160): putative DNA polymerase I [K02335; EC 2.7.7.7]
* ligA (RL3293): putative DNA ligase [K01972; EC 6.5.1.2]
